TRNA-queuosine biosynthesis in Hartmannibacter diazotrophicus

Class: tRNA modification. Proteins placed by automatic annotation (unreviewed entries).

Member: preQ1 synthase (EC 1.7.1.13). Genes: queF (HDIA_1529, A0A2C9D4C6)
  7-aminomethyl-7-carbaguanine + 2 NADP(+) = 7-cyano-7-carbaguanine + 2 NADPH + 3 H(+) [RHEA:13409]
Member: tRNA-guanosine(34) preQ1 transglycosylase (EC 2.4.2.29). Genes: tgt (HDIA_2030, A0A2C9D740)
  7-aminomethyl-7-carbaguanine + guanosine(34) in tRNA = 7-aminomethyl-7-carbaguanosine(34) in tRNA + guanine [RHEA:24104]
Member: S-adenosylmethionine:tRNA ribosyltransferase-isomerase (EC 2.4.99.17). Genes: queA (HDIA_2029, A0A2C9D5V3)
  7-aminomethyl-7-carbaguanosine(34) in tRNA + S-adenosyl-L-methionine = epoxyqueuosine(34) in tRNA + adenine + L-methionine + 2 H(+) [RHEA:32155]
Member: epoxyqueuosine reductase (EC 1.17.99.6). Genes: queG (HDIA_0169, A0A2C9D0C5)
  epoxyqueuosine(34) in tRNA + AH2 = queuosine(34) in tRNA + A + H2O [RHEA:32159]
